Organism: Nocardioides daedukensis. Proteins placed by automatic annotation (unreviewed entries).

Sub-pathway: menaquinol from 1,4-dihydroxy-2-naphthoate
Step 1 of 2: 1,4-dihydroxy-2-naphthoate polyprenyltransferase (EC 2.5.1.74). Genes: menA (BJ980_001793, A0A7Y9RZ15)
  an all-trans-polyprenyl diphosphate + 1,4-dihydroxy-2-naphthoate + H(+) = a 2-demethylmenaquinol + CO2 + diphosphate [RHEA:26478]
Step 2 of 2: demethylmenaquinone methyltransferase (EC 2.1.1.163). Genes: menG (BJ980_001780, A0A7Y9UQ27)
  a 2-demethylmenaquinol + S-adenosyl-L-methionine = a menaquinol + S-adenosyl-L-homocysteine + H(+) [RHEA:42640]

Not placed at a step:
Member: o-succinylbenzoate synthase (EC 4.2.1.113). Genes: menC (BJ980_001789, A0A7Y9RY83)
  (1R,6R)-6-hydroxy-2-succinyl-cyclohexa-2,4-diene-1-carboxylate = 2-succinylbenzoate + H2O [RHEA:10196]
Member: 2-succinyl-5-enolpyruvyl-6-hydroxy-3-cyclohexene-1-carboxylic-acid synthase (EC 2.2.1.9). Genes: menD (BJ980_001788, A0A7Y9S3Q1)
  isochorismate + 2-oxoglutarate + H(+) = 5-enolpyruvoyl-6-hydroxy-2-succinyl-cyclohex-3-ene-1-carboxylate + CO2 [RHEA:25593]
Member: 1,4-dihydroxy-2-naphthoyl-CoA synthase (EC 4.1.3.36). Genes: menB (BJ980_002506, A0A7Y9S3X9)
  2-succinylbenzoyl-CoA + H(+) = 1,4-dihydroxy-2-naphthoyl-CoA + H2O [RHEA:26562]

Pathway: menaquinone biosynthesis (quinol/quinone metabolism) in Nocardioides daedukensis.
